Organism: Petunia axillaris
Source: MapMan bin assignment (PLAZA 5.0)

Heavy metal (6):
Peaxi162Scf00066g00614, Peaxi162Scf00165g01210, Peaxi162Scf00179g00121, Peaxi162Scf00362g00133, Peaxi162Scf00774g00011, Peaxi162Scf00946g00028

Arsenic (13):
Peaxi162Scf00045g02134, Peaxi162Scf00282g00715, Peaxi162Scf00328g00830, Peaxi162Scf00195g00834, Peaxi162Scf01329g00017, Peaxi162Scf00300g00015, Peaxi162Scf00061g00226, Peaxi162Scf01082g00113, Peaxi162Scf00415g00214, Peaxi162Scf01082g00004, Peaxi162Scf00472g00711, Peaxi162Scf01082g00313, Peaxi162Scf01082g00111

MapMan bin: External stimuli response > toxic compounds
Identifier: 26.7
Parent bin: External stimuli response
Child terms with annotated genes: External stimuli response > toxic compounds > heavy metal (6); External stimuli response > toxic compounds > arsenic (13)
